Organism: Lupinus albus
Source: MapMan bin assignment (PLAZA 5.0)

Genes assigned to this bin (1):
- Lalb_Chr11g0064681

MapMan bin: Secondary metabolism > terpenoids > methylerythritol phosphate (MEP) pathway > 1-deoxy-d-xylulose 5-phosphate import > D-xylulose kinase
Identifier: 9.1.2.1.1
Parent bin: Secondary metabolism > terpenoids > methylerythritol phosphate (MEP) pathway > 1-deoxy-d-xylulose 5-phosphate import
